coenzyme A biosynthesis I (prokaryotic)

Organism: Physcomitrella patens
Source: MossCyc enzyme list, placed on PMN pathways by enzyme name (computationally predicted pathway/genome database)

Identifier: COA-PWY
Synonyms: CoA biosynthesis
Pathway class: Coenzyme A Biosynthesis
Linked pathways: (R)-4'-phosphopantothenate -> phosphopantothenate biosynthesis I; 3'-dephospho-CoA -> citrate lyase activation
Evidence in the reference record: experimental

Summary (from the reference record of this pathway):
General background: Coenzyme A (CoA) is a cofactor of ubiquitous occurrence in plants, bacteria and animals needed in a large number of enzymatic reactions central to intermediary metabolism, including the oxidation of fatty acids, carbohydrates, and amino acids. Coenzyme A is the common acyl carrier in prokaryotic and eukaryotic cells required for a multitude of reactions for both biosynthetic and degradative pathways amongst others forming derivatives that are key intermediates in energy metabolism [PMID 16415216]. The biosynthesis of CoA is of equal importance with regard to its recognition as a target for antibacterial drug discovery and to the association of human neurodegenerative disorder with mutations in pantothenate kinase [PMID 15893380]. About the pathway: The biosynthesis of CoA is carried out from pantothenate in five enzymatic steps. All of the enzymes involved have been recently identified in Arabidopsis thaliana and the metabolic sequence confirmed in vitro by combining the recombinant enzymes [PMID 12860978]. Pantothenate kinase, the enzyme catalyzing the first step, phosphorylates 4'-phosphopantothenate to 4'-phosphopantothenate followed by the addition of cysteine resulting in the formation of (R)-4'-phospho-N-pantothenoylcysteine (PPC). PPC is decarboxylated in the next reaction to 4'-phosphopantetheine and then in two successive reactions converted to CoA by the enzymatic action of 4'-phosphopantetheine adenylyltransferase and dephospho-CoA kinase [PMID 12860978] [PMID 12614618]. The reactions in the biosynthetic route towards CoA parallel the reaction sequence obtained in bacteria but differ regarding the functionality of the involved enzymes. In plants every step is catalyzed by single monofunctional enzymes, whereas in bacteria and mammals bifunctional enzymes are employed [PMID 16415216].

Steps:
1. (R)-4'-phosphopantothenate + L-cysteine + CTP => (R)-4'-phosphopantothenoyl-L-cysteine + diphosphate + CMP + H+ (EC 6.3.2.5; P-PANTOCYSLIG-RXN)
   enzyme: phosphopantothenoylcysteine synthetase, encoded by Pp3c11_3000, Pp3s46_18, Pp3c7_21370
2. H+ + (R)-4'-phosphopantothenoyl-L-cysteine => 4'-phosphopantetheine + CO2 (EC 4.1.1.36; P-PANTOCYSDECARB-RXN)
   enzyme: 4'-phosphopantothenoylcysteine decarboxylase, encoded by Pp3c13_11510, Pp3s46_18, Pp3c4_31830
3. H+ + 4'-phosphopantetheine + ATP => 3'-dephospho-CoA + diphosphate (EC 2.7.7.3; PANTEPADENYLYLTRAN-RXN)
   enzyme: pantetheine-phosphate adenylyltransferase, encoded by Pp3c18_16890, Pp3c18_18790
4. 3'-dephospho-CoA + ATP => coenzyme A + ADP + H+ (EC 2.7.1.24; DEPHOSPHOCOAKIN-RXN)
   enzyme: dephospho-CoA kinase, encoded by Pp3c2_13260

Genes (8): Pp3c11_3000, Pp3s46_18, Pp3c7_21370, Pp3c13_11510, Pp3c4_31830, Pp3c18_16890, Pp3c18_18790, Pp3c2_13260
